AGORA2 Prevotella oralis ATCC 33269, a genome-scale metabolic model of Prevotella oralis ATCC 33269: subsystems with one or two reactions
Reactions are grouped by the subsystem they have in other AGORA2 strains.

Ascorbate and aldarate metabolism
1. 2-Dehydro-3-deoxy-L-arabinonate hydro-lyase, EC 4.2.1.43
   2-Dehydro-3-deoxy-L-pentonate => 2,5-Dioxopentanoate + H2O  (cytoplasm)
   Genes: g.3533.peg.1020
2. galactarate dehydratase, EC 4.2.1.42
   D-Galactarate => 5-Dehydro-4-deoxy-D-glucarate + H2O  (cytoplasm)
   Genes: g.3533.peg.967 or g.3533.peg.1284

Aminobenzoate degradation
1. 4 hydroxybenzoate carboxy lyase phenol forming
   4-hydroxybenzoate + H+ <=> CO2 + Phenol  (cytoplasm)
   Genes: g.3533.peg.276
2. 4-Nitrophenyl phosphate phosphohydrolase, EC 3.1.3.1, 3.1.3.2, 3.1.3.41
   4-nitrophenyl phosphate(2-) + H2O => H+ + phosphate + 4-Hydroxynitrobenzene, p-Nitrophenol  (cytoplasm)
   Genes: g.3533.peg.125 or g.3533.peg.2070 or g.3533.peg.411

Beta-alanine metabolism
1. Aminobutyraldehyde Dehydrogenase, EC 1.2.1.-, 1.2.1.19, 1.2.1.3
   4-Aminobutanal + H2O + NAD+ => 4-Aminobutanoate + 2 H+ + NADH  (cytoplasm)
   Genes: g.3533.peg.184

Glutathione metabolism
1. Alanyl Aminopeptidase (Cys-Gly), EC 3.4.11.1, 3.4.11.2, 3.4.11.23, 3.4.13.-, 3.4.13.18
   L-cysteinylglycine + H2O => L-cysteine + Glycine  (cytoplasm)
   Genes: g.3533.peg.2153 or g.3533.peg.1670 or g.3533.peg.1179 or g.3533.peg.2071
2. glutathione disulfide reductase, EC 1.8.1.7
   2 Reduced glutathione + NADP+ <=> Oxidized glutathione + H+ + NADPH  (cytoplasm)

Biotin metabolism
1. Biotinidase (Biotin), EC 3.5.1.12
   Biocytin + H2O => Biotin + L-lysine  (cytoplasm)
   Genes: g.3533.peg.39

Benzoate degradation
1. 4-carboxymuconolactone decarboxylase, EC 4.1.1.44
   2-Carboxy-2,5-dihydro-5-oxofuran-2-acetate + H+ => 5-Oxo-4,5-dihydrofuran-2-acetate + CO2  (cytoplasm)
   Genes: g.3533.peg.583

Nucleotide sugar metabolism
1. Glucose-1-Phosphate Thymidylyltransferase, EC 2.7.7.24
   dTTP + D-Glucose 1-phosphate + H+ => dTDP-glucose(2-) + Diphosphate  (cytoplasm)
   Genes: g.3533.peg.1851
2. DTDPglucose 4, 6-Dehydratase, EC 4.2.1.46
   dTDP-glucose(2-) => dTDP-4-dehydro-6-deoxy-alpha-D-glucose(2-) + H2O  (cytoplasm)
   Genes: g.3533.peg.1284 or g.3533.peg.967

Heparan sulfate degradation
1. B-galactosidase (Lactulose)
   H2O + Lactulose => D-Fructose + D-Galactose  (cytoplasm)
   Genes: 873533.3.1022_12.peg or 873533.3.1111_12.peg or 873533.3.2349_12.peg

tRNA Charging
1. Glutamyl-tRNA synthetase, EC 6.1.1.17
   ATP + L-glutamate + tRNA (Glu) => AMP + L-Glutamyl-tRNA(Glu) + Diphosphate  (cytoplasm)
   Genes: g.3533.peg.2441

Tetrahydrobiopterin metabolism
1. GTP Cyclohydrolase I, EC 3.5.4.16
   GTP + H2O => 7,8-dihydroneopterin 3-triphosphate(4-) + Formate + H+  (cytoplasm)
   Genes: 873533.3.1804_1.peg

Miscellaneous
1. Carboxylic Acid Dissociation, EC 4.2.1.1
   CO2 + H2O <=> H+ + Bicarbonate  (cytoplasm)

Squalene and cholesterol synthesis
1. Mevalonate Kinase (ATP) Cytosol
   ATP + (R)-mevalonate => (R)-5-phosphonatomevalonate(3-) + ADP + H+  (cytoplasm)
   Genes: g.3533.peg.264 or g.3533.peg.21

O-glycan degradation
1. Sialidase, Cytosol (Neu2)
   GT1b + H2O => N-acetylneuraminate + GD1b  (cytoplasm)
   Genes: g.3533.peg.1049 or g.3533.peg.133 or g.3533.peg.281 or g.3533.peg.2002

Sulfur metabolism
1. AMP,sulfite:thioredoxin-disulfide oxidoreductase(adenosine-5-phosphosulfate-forming), EC 1.8.4.10
   H2O + Phosphoadenosine phosphosulfate + Reduced thioredoxin => AMP + 2 H+ + phosphate + Sulfite + Oxidized thioredoxin  (cytoplasm)
   Genes: unknown gene and g.3533.peg.110
2. Thioredoxin reductase (EC 1.8.1.9)
   H+ + NADPH + Oxidized thioredoxin <=> NADP+ + Reduced thioredoxin  (cytoplasm)
   Genes: g.3533.peg.1437

Heme synthesis
1. protoporphyrin hydrolase, EC 1.3.3.4
   3 O2 + 2 Protoporphyrinogen IX => 6 H2O + 2 Protoporphyrin  (cytoplasm)
   Genes: g.3533.peg.374

Others
1. NADPH protein-disulfide oxidoreductase
   NADP+ + Protein dithiol <=> H+ + NADPH + Protein disulfide  (cytoplasm)
   Genes: g.3533.peg.363
2. Peptide-methionine thioredoxin-disulfide S-oxidoreductase
   H2O + Peptide-L-methionine + Oxidized thioredoxin <=> Peptide-L-methionine (R)-S-oxide + Reduced thioredoxin  (cytoplasm)
   Genes: g.3533.peg.2245 or g.3533.peg.829

Lipoate metabolism
1. RE1944, EC 2.3.1.65
   ATP + Lipoate <=> lipoyl-AMP(1-) + Diphosphate  (cytoplasm)
   Genes: g.3533.peg.1125

Carbon fixation in photosynthetic organisms
1. Sedoheptulose 1,7-bisphosphate 1-phosphohydrolase
   H2O + Sedoheptulose 1,7-bisphosphate => phosphate + Sedoheptulose 7-phosphate  (cytoplasm)
   Genes: g.3533.peg.1445

ROS detoxification
1. Superoxide Dismutase, EC 1.15.1.1
   2 H+ + 2 superoxide => Hydrogen peroxide + O2  (cytoplasm)
   Genes: g.3533.peg.2145
2. hydrogen peroxide reductase (thioredoxin), EC 1.11.1.7
   Hydrogen peroxide + Reduced thioredoxin => 2 H2O + Oxidized thioredoxin  (cytoplasm)
   Genes: g.3533.peg.575 or g.3533.peg.994

Zeatin biosynthesis
1. Thiazole tautomerase (TenI)
   2-[(2R,5Z)-2-Carboxy-4-methylthiazol-5(2H)-ylidene]ethyl phosphate <=> 4-Methyl-5-[2-(phosphonooxy)ethyl]-1,3-thiazole-2-carboxylate  (cytoplasm)
   Genes: 873533.3.2226_3.peg

Unassigned
1. ATP:(R)-Glycerate 3-Phosphotransferase Ec:2.7.1.31
   ATP + D-glycerate => 3-Phospho-D-glycerate + ADP + H+  (cytoplasm)
   Genes: g.3533.peg.1263 or g.3533.peg.775